Clusters of the STRING functional association network
Organism: Nakaseomyces glabratus CBS 138

Prefoldin: B4UN03_CANGA, Q6FLM0_CANGA, Q6FLV4_CANGA, Q6FNB9_CANGA, Q6FY96_CANGA
Endoribonuclease complex, and tRNA splicing, via endonucleolytic cleavage and ligation: Q6FIT8_CANGA, Q6FIU9_CANGA, Q6FJ62_CANGA, Q6FJI5_CANGA, Q6FJJ2_CANGA, Q6FJP7_CANGA, Q6FJW3_CANGA, RAT1, STS1, Q6FME4_CANGA, Q6FMU8_CANGA, Q6FMZ5_CANGA, LOS1, Q6FPF0_CANGA, Q6FQ50_CANGA, Q6FQC1_CANGA, RPM2, Q6FQW2_CANGA, Q6FQX4_CANGA, Q6FRV7_CANGA, Q6FSE3_CANGA, Q6FTP9_CANGA, Q6FU47_CANGA, Q6FW16_CANGA, GRC3, RAI1, Q6FY52_CANGA
Endoribonuclease complex, and RAI1-like: Q6FIT8_CANGA, Q6FJ62_CANGA, Q6FJI5_CANGA, Q6FJJ2_CANGA, Q6FJP7_CANGA, RAT1, STS1, Q6FME4_CANGA, Q6FMU8_CANGA, Q6FMZ5_CANGA, Q6FPF0_CANGA, Q6FQ50_CANGA, RPM2, Q6FQW2_CANGA, Q6FSE3_CANGA, Q6FW16_CANGA, GRC3, RAI1, Q6FY52_CANGA
Ribonuclease MRP complex: Q6FIT8_CANGA, Q6FJ62_CANGA, Q6FJI5_CANGA, Q6FJP7_CANGA, Q6FME4_CANGA, Q6FMU8_CANGA, Q6FMZ5_CANGA, Q6FPF0_CANGA, Q6FQ50_CANGA, Q6FQW2_CANGA, Q6FW16_CANGA
Ribonuclease P activity: Q6FME4_CANGA, Q6FMU8_CANGA, Q6FMZ5_CANGA, Q6FPF0_CANGA, Q6FW16_CANGA
Las1 complex, and RAI1-like: Q6FJJ2_CANGA, RAT1, STS1, Q6FSE3_CANGA, GRC3, RAI1, Q6FY52_CANGA
tRNA-intron endonuclease complex: Q6FIU9_CANGA, Q6FQX4_CANGA, Q6FRV7_CANGA, Q6FTP9_CANGA, Q6FU47_CANGA
Spliceosomal snRNP complex, and mRNA cis splicing, via spliceosome: B4UMY8_CANGA, B4UN45_CANGA, B4UN56_CANGA, Q6FIL5_CANGA, Q6FIQ5_CANGA, Q6FJ58_CANGA, Q6FJ88_CANGA, Q6FJA6_CANGA, Q6FJM3_CANGA, Q6FJP5_CANGA, Q6FKF7_CANGA, Q6FKR0_CANGA, Q6FKS0_CANGA, Q6FKV2_CANGA, Q6FL01_CANGA, Q6FL11_CANGA, Q6FL86_CANGA, Q6FLA1_CANGA, RSE1, Q6FLQ9_CANGA, PRP28, Q6FM44_CANGA, Q6FM50_CANGA, Q6FMH2_CANGA, DIB1, PRP5, Q6FN07_CANGA, Q6FNA1_CANGA, Q6FNA7_CANGA, Q6FNB4_CANGA, Q6FNB5_CANGA, Q6FP88_CANGA, Q6FQ16_CANGA, Q6FQ22_CANGA, Q6FQ95_CANGA, LSM5, Q6FQZ4_CANGA, Q6FR68_CANGA, Q6FRA8_CANGA, Q6FSA3_CANGA, Q6FSA7_CANGA, Q6FSK2_CANGA, Q6FSK6_CANGA, Q6FT61_CANGA, LSM4, Q6FTF0_CANGA, SNU71, Q6FU95_CANGA, SMD2, Q6FUL7_CANGA, BBP, Q6FWC9_CANGA, Q6FWV9_CANGA, Q6FX03_CANGA, LSM6
U2-type prespliceosome, and Nuclear cap binding complex: B4UMY8_CANGA, B4UN45_CANGA, Q6FIL5_CANGA, Q6FIQ5_CANGA, Q6FJM3_CANGA, Q6FJP5_CANGA, Q6FKR0_CANGA, Q6FL11_CANGA, Q6FL86_CANGA, RSE1, Q6FLQ9_CANGA, Q6FM44_CANGA, Q6FM50_CANGA, Q6FMH2_CANGA, PRP5, Q6FN07_CANGA, Q6FNA1_CANGA, Q6FNA7_CANGA, Q6FNB4_CANGA, Q6FQ16_CANGA, Q6FQ95_CANGA, Q6FR68_CANGA, Q6FSA7_CANGA, Q6FSK2_CANGA, SNU71, SMD2, Q6FUL7_CANGA, Q6FWC9_CANGA, Q6FWV9_CANGA, Q6FX03_CANGA
U2-type prespliceosome, and CPSF A subunit region: B4UMY8_CANGA, B4UN45_CANGA, Q6FIL5_CANGA, Q6FIQ5_CANGA, Q6FJM3_CANGA, Q6FJP5_CANGA, Q6FKR0_CANGA, RSE1, Q6FMH2_CANGA, PRP5, Q6FNA1_CANGA, Q6FNA7_CANGA, Q6FNB4_CANGA, Q6FQ16_CANGA, Q6FQ95_CANGA, Q6FR68_CANGA, Q6FSK2_CANGA, SMD2, Q6FUL7_CANGA, Q6FWV9_CANGA
U4 snRNP: B4UMY8_CANGA, B4UN45_CANGA, Q6FJP5_CANGA, Q6FNB4_CANGA, Q6FSK2_CANGA, SMD2, Q6FWV9_CANGA
U2 snRNP: Q6FIL5_CANGA, Q6FJM3_CANGA, RSE1, Q6FMH2_CANGA, Q6FQ16_CANGA
U1 snRNP, and Nuclear cap binding complex: Q6FL11_CANGA, Q6FL86_CANGA, Q6FLQ9_CANGA, Q6FM44_CANGA, Q6FM50_CANGA, Q6FN07_CANGA, Q6FSA7_CANGA, SNU71, Q6FWC9_CANGA, Q6FX03_CANGA
Nuclear cap binding complex, and U1 snRNP: Q6FL11_CANGA, Q6FN07_CANGA, SNU71, Q6FWC9_CANGA, Q6FX03_CANGA
U1 snRNP: Q6FL86_CANGA, Q6FLQ9_CANGA, Q6FM44_CANGA, Q6FM50_CANGA, Q6FSA7_CANGA
Mostly uncharacterized, incl. PA14/GLEYA domain, and Protein tyrosine phosphatase, catalytic domain: EPA10, EPA9, B4UN05_CANGA, F2Z6E2_CANGA, AMT1, Q6FJ78_CANGA, Q6FJM5_CANGA, Q6FJX2_CANGA, AIM44, Q6FK09_CANGA, EPA13, Q6FKR6_CANGA, Q6FLK0_CANGA, AED2, NST1, Q6FMH5_CANGA, Q6FN39_CANGA, Q6FN86_CANGA, RPN4, TDA7, Q6FPJ8_CANGA, PWP4, PWP7, Q6FQ12_CANGA, Q6FQX0_CANGA, Q6FR64_CANGA, AWP13, Q6FRG1_CANGA, SSR1, Q6FS16_CANGA, Q6FSB7_CANGA, AWP12, Q6FSY4_CANGA, Q6FT30_CANGA, Q6FT46_CANGA, Q6FTH1_CANGA, SCW4, Q6FTU1_CANGA, Q6FTV7_CANGA, CWP1.2, Q6FUB3_CANGA, Q6FUE9_CANGA, Q6FV44_CANGA, IMH1, Q6FVA8_CANGA, Q6FVF0_CANGA, Q6FVG4_CANGA, Q6FVI3_CANGA, Q6FVQ6_CANGA, AIM3-1, Q6FWI4_CANGA, Q6FWJ3_CANGA, MSC3, Q6FX52_CANGA, Q6FX84_CANGA, Q6FXB9_CANGA, Q6FXT2_CANGA, W0TYL5_CANGA
U4/U6 x U5 tri-snRNP complex: B4UN56_CANGA, Q6FJ58_CANGA, Q6FJ88_CANGA, Q6FJA6_CANGA, Q6FKF7_CANGA, Q6FL01_CANGA, PRP28, DIB1, Q6FP88_CANGA, Q6FQ22_CANGA, LSM5, Q6FQZ4_CANGA, Q6FRA8_CANGA, Q6FSA3_CANGA, Q6FSK6_CANGA, Q6FT61_CANGA, LSM4, Q6FTF0_CANGA, LSM6
U4/U6 x U5 tri-snRNP complex: Q6FJ58_CANGA, Q6FJ88_CANGA, Q6FKF7_CANGA, PRP28, DIB1, Q6FQ22_CANGA, Q6FQZ4_CANGA, Q6FRA8_CANGA, Q6FSK6_CANGA, Q6FTF0_CANGA
Spliceosome conformational change to release U4 (or U4atac) and U1 (or U11), and pre-mRNA intronic binding: Q6FJ88_CANGA, Q6FKF7_CANGA, DIB1, Q6FQZ4_CANGA, Q6FRA8_CANGA
Mostly uncharacterized, incl. PA14/GLEYA domain, and Protein tyrosine phosphatase, catalytic domain: EPA10, EPA9, B4UN05_CANGA, F2Z6E2_CANGA, Q6FJ78_CANGA, Q6FJM5_CANGA, Q6FJX2_CANGA, AIM44, Q6FK09_CANGA, EPA13, Q6FKR6_CANGA, Q6FLK0_CANGA, AED2, NST1, Q6FMH5_CANGA, Q6FN39_CANGA, Q6FN86_CANGA, TDA7, Q6FPJ8_CANGA, PWP4, PWP7, Q6FQX0_CANGA, Q6FR64_CANGA, AWP13, Q6FRG1_CANGA, SSR1, Q6FS16_CANGA, Q6FSB7_CANGA, AWP12, Q6FSY4_CANGA, Q6FT46_CANGA, Q6FTH1_CANGA, SCW4, Q6FTU1_CANGA, Q6FTV7_CANGA, CWP1.2, Q6FUB3_CANGA, Q6FUE9_CANGA, Q6FV44_CANGA, IMH1, Q6FVA8_CANGA, Q6FVF0_CANGA, Q6FVG4_CANGA, Q6FVI3_CANGA, Q6FVQ6_CANGA, AIM3-1, Q6FWI4_CANGA, Q6FWJ3_CANGA, MSC3, Q6FX52_CANGA, Q6FX84_CANGA, Q6FXB9_CANGA, W0TYL5_CANGA
Mostly uncharacterized, incl. PA14/GLEYA domain, and Protein tyrosine phosphatase, catalytic domain: EPA10, EPA9, B4UN05_CANGA, Q6FJ78_CANGA, Q6FJX2_CANGA, Q6FK09_CANGA, EPA13, Q6FKR6_CANGA, Q6FLK0_CANGA, AED2, NST1, Q6FMH5_CANGA, Q6FN39_CANGA, Q6FN86_CANGA, TDA7, Q6FPJ8_CANGA, PWP4, PWP7, Q6FQX0_CANGA, Q6FR64_CANGA, AWP13, SSR1, Q6FS16_CANGA, AWP12, Q6FSY4_CANGA, Q6FT46_CANGA, Q6FTH1_CANGA, SCW4, Q6FTU1_CANGA, Q6FTV7_CANGA, CWP1.2, Q6FUB3_CANGA, Q6FUE9_CANGA, IMH1, Q6FVA8_CANGA, Q6FVF0_CANGA, Q6FVG4_CANGA, Q6FVI3_CANGA, Q6FVQ6_CANGA, Q6FWI4_CANGA, MSC3, Q6FX52_CANGA, Q6FXB9_CANGA, W0TYL5_CANGA
U6 snRNP: B4UN56_CANGA, Q6FJA6_CANGA, Q6FP88_CANGA, LSM5, Q6FT61_CANGA, LSM4, LSM6
Spliceosome, and Spliceosomal conformational changes to generate catalytic conformation: PRP45, FAL1, PRP46, SLT11, CWC26, SPP2, CWC2, CWC25, Q6FPD3_CANGA, Q6FPI2_CANGA, Q6FPQ6_CANGA, SYF2, Q6FQJ8_CANGA, ISY1, Q6FRD1_CANGA, CWC21, SLU7, Q6FTI2_CANGA, SNT309, Q6FTR5_CANGA, Q6FTU7_CANGA, Q6FTZ8_CANGA, Q6FU15_CANGA, CEF1, SYF1, LEA1, CWC15, Q6FW49_CANGA, Q6FW58_CANGA, CLF1, CWC24, Q6FY56_CANGA
Mixed, incl. PA14/GLEYA domain, and Protein tyrosine phosphatase, catalytic domain: EPA10, EPA9, B4UN05_CANGA, Q6FJ78_CANGA, Q6FJX2_CANGA, Q6FK09_CANGA, EPA13, Q6FKR6_CANGA, Q6FLK0_CANGA, AED2, Q6FMH5_CANGA, TDA7, Q6FPJ8_CANGA, PWP4, PWP7, Q6FQX0_CANGA, Q6FR64_CANGA, AWP13, SSR1, Q6FS16_CANGA, AWP12, Q6FSY4_CANGA, Q6FT46_CANGA, Q6FTH1_CANGA, SCW4, CWP1.2, Q6FUB3_CANGA, IMH1, Q6FVA8_CANGA, Q6FVG4_CANGA, Q6FVI3_CANGA, Q6FVQ6_CANGA, Q6FWI4_CANGA, Q6FX52_CANGA, W0TYL5_CANGA
Spliceosome, and Generation of catalytic spliceosome for second transesterification step: PRP45, PRP46, SLT11, CWC2, CWC25, Q6FPD3_CANGA, Q6FPI2_CANGA, SYF2, ISY1, Q6FRD1_CANGA, CWC21, SLU7, Q6FTI2_CANGA, SNT309, Q6FTU7_CANGA, Q6FTZ8_CANGA, Q6FU15_CANGA, CEF1, SYF1, LEA1, CWC15, Q6FW58_CANGA, CLF1, Q6FY56_CANGA
Catalytic step 2 spliceosome, and Spliceosome: PRP45, PRP46, SLT11, CWC2, CWC25, Q6FPI2_CANGA, SYF2, ISY1, CWC21, SLU7, Q6FTI2_CANGA, SNT309, Q6FTZ8_CANGA, CEF1, SYF1, CWC15, Q6FW58_CANGA, CLF1, Q6FY56_CANGA
Prp19 complex, and Spliceosome: PRP45, PRP46, SLT11, CWC2, Q6FPI2_CANGA, SYF2, ISY1, SNT309, CEF1, SYF1, CWC15, Q6FW58_CANGA, CLF1
Catalytic step 1 spliceosome, and Modified RING finger domain: PRP45, SLT11, Q6FPI2_CANGA, SYF2, ISY1, SYF1, Q6FW58_CANGA, CLF1
Generation of catalytic spliceosome for second transesterification step, and Spliceosome: CWC25, CWC21, SLU7, Q6FTI2_CANGA, Q6FTZ8_CANGA, Q6FY56_CANGA
Mixed, incl. PA14/GLEYA domain, and Protein tyrosine phosphatase, catalytic domain: EPA10, EPA9, Q6FJ78_CANGA, Q6FK09_CANGA, EPA13, Q6FLK0_CANGA, AED2, Q6FPJ8_CANGA, PWP4, PWP7, Q6FR64_CANGA, AWP13, SSR1, AWP12, Q6FTH1_CANGA, SCW4, CWP1.2, Q6FUB3_CANGA, IMH1, Q6FVA8_CANGA, Q6FVI3_CANGA, Q6FVQ6_CANGA, Q6FWI4_CANGA, Q6FX52_CANGA, W0TYL5_CANGA
Mixed, incl. Protein tyrosine phosphatase, catalytic domain, and PA14/GLEYA domain: EPA10, EPA9, Q6FK09_CANGA, Q6FLK0_CANGA, Q6FPJ8_CANGA, PWP4, Q6FR64_CANGA, AWP13, SSR1, AWP12, Q6FTH1_CANGA, SCW4, CWP1.2, Q6FUB3_CANGA, Q6FVA8_CANGA, Q6FVI3_CANGA, Q6FVQ6_CANGA, Q6FWI4_CANGA, W0TYL5_CANGA
RES complex, and snoRNA splicing: CWC26, SPP2, Q6FPQ6_CANGA, Q6FQJ8_CANGA, Q6FW49_CANGA, CWC24
Transcription export complex: Q6FKI8_CANGA, SUB2, Q6FNZ5_CANGA, Q6FP93_CANGA, Q6FQZ2_CANGA, Q6FX99_CANGA, Q6FYB2_CANGA
Mixed, incl. Protein tyrosine phosphatase, catalytic domain, and NodB homology domain: Q6FK09_CANGA, Q6FLK0_CANGA, Q6FPJ8_CANGA, Q6FTH1_CANGA, Q6FUB3_CANGA, Q6FVA8_CANGA, Q6FVQ6_CANGA, Q6FWI4_CANGA
mRNA cleavage factor complex, and RNA recognition motif: F2Z6F7_CANGA, Q6FIS3_CANGA, FIP1, PFS2, Q6FJT3_CANGA, Q6FKP8_CANGA, Q6FL48_CANGA, Q6FLD0_CANGA, Q6FLM5_CANGA, Q6FM34_CANGA, CLP1, Q6FML1_CANGA, SSU72, GLC7, Q6FQK8_CANGA, Q6FQM3_CANGA, PUB1, Q6FRY8_CANGA, Q6FRZ2_CANGA, Q6FS32_CANGA, CFT1, Q6FSK9_CANGA, Q6FSR6_CANGA, YTH1, Q6FTW8_CANGA, RNA14, YSH1, Q6FUF4_CANGA, Q6FV85_CANGA, Q6FVB7_CANGA, Q6FVH0_CANGA, Q6FVQ2_CANGA, Q6FVR9_CANGA, Q6FW78_CANGA, Q6FX08_CANGA, Q6FXF4_CANGA, Q6FY85_CANGA
mRNA cleavage factor complex, and Processing of Intronless Pre-mRNAs: F2Z6F7_CANGA, Q6FIS3_CANGA, FIP1, PFS2, Q6FKP8_CANGA, Q6FLM5_CANGA, Q6FM34_CANGA, CLP1, SSU72, GLC7, Q6FQK8_CANGA, Q6FQM3_CANGA, Q6FRY8_CANGA, CFT1, Q6FSK9_CANGA, Q6FSR6_CANGA, YTH1, Q6FTW8_CANGA, RNA14, YSH1, Q6FVB7_CANGA, Q6FVR9_CANGA, Q6FW78_CANGA
mRNA cleavage factor complex: Q6FIS3_CANGA, FIP1, PFS2, Q6FKP8_CANGA, Q6FLM5_CANGA, Q6FM34_CANGA, CLP1, SSU72, GLC7, Q6FQK8_CANGA, CFT1, Q6FSR6_CANGA, YTH1, RNA14, YSH1, Q6FVB7_CANGA, Q6FVR9_CANGA, Q6FW78_CANGA
mRNA cleavage and polyadenylation specificity factor complex: Q6FIS3_CANGA, FIP1, PFS2, Q6FKP8_CANGA, Q6FLM5_CANGA, SSU72, GLC7, Q6FQK8_CANGA, CFT1, Q6FSR6_CANGA, YTH1, YSH1, Q6FW78_CANGA
mRNA cleavage and polyadenylation specificity factor complex: Q6FIS3_CANGA, FIP1, PFS2, CFT1, YTH1, YSH1, Q6FW78_CANGA
Cleavage stimulation factor subunit 2, hinge domain, and Polyribonucleotide 5-hydroxyl-kinase Clp1/Grc3: Q6FM34_CANGA, CLP1, RNA14, Q6FVB7_CANGA, Q6FVR9_CANGA
